Organism: Klebsiella terrigena. Proteins placed by automatic annotation (unreviewed entries).

Member: phosphate propanoyltransferase (EC 2.3.1.222). Genes: pduL (NCTC9997_05403, A0A1V2BMN5)
  propanoyl-CoA + phosphate = propanoyl phosphate + CoA [RHEA:28046]

Pathway: 1,2-propanediol degradation (polyol metabolism) in Klebsiella terrigena.
